# Coenzyme metabolism > iron-sulfur cluster assembly machinery > cytosolic CIA system > transfer phase

Organism: Beta vulgaris subsp. vulgaris
Source: MapMan bin assignment (MapMan store resource 534)

Coenzyme metabolism > iron-sulfur cluster assembly machinery > cytosolic CIA system > transfer phase > assembly factor (CIA1) (2):
bv4_095260_xuga, bv4_095310_mzch

Coenzyme metabolism > iron-sulfur cluster assembly machinery > cytosolic CIA system > transfer phase > carrier protein (CIA2/AE7) (2):
- bv5_107200_tcwf
- bv6_128730_mweu

Coenzyme metabolism > iron-sulfur cluster assembly machinery > cytosolic CIA system > transfer phase > assembly factor (MMS19) (1):
- bv9_224750_tkfz

Coenzyme metabolism > iron-sulfur cluster assembly machinery > cytosolic CIA system > transfer phase > assembly factor (NAR1) (1):
- bv3_063540_gqsc

Identifier: 7.11.3.2
Parent bin: Coenzyme metabolism > iron-sulfur cluster assembly machinery > cytosolic CIA system
Child terms with annotated genes: Coenzyme metabolism > iron-sulfur cluster assembly machinery > cytosolic CIA system > transfer phase > assembly factor (CIA1) (2); Coenzyme metabolism > iron-sulfur cluster assembly machinery > cytosolic CIA system > transfer phase > carrier protein (CIA2/AE7) (2); Coenzyme metabolism > iron-sulfur cluster assembly machinery > cytosolic CIA system > transfer phase > assembly factor (MMS19) (1); Coenzyme metabolism > iron-sulfur cluster assembly machinery > cytosolic CIA system > transfer phase > assembly factor (NAR1) (1)
